# RNA biosynthesis > DNA-dependent RNA polymerase (Pol) complexes > Pol I-V shared regulatory components > subunit 6

Organism: Schrenkiella parvula
Source: MapMan bin assignment (PLAZA 5.0)

Genes assigned to this bin (2):
- Sp7g01990
- Sp2g17150

Identifier: 15.1.6.4
Parent bin: RNA biosynthesis > DNA-dependent RNA polymerase (Pol) complexes > Pol I-V shared regulatory components
